Organism: Paenibacillus vortex V453. Proteins placed by automatic annotation (unreviewed entries).

Sub-pathway: isopentenyl diphosphate from 1-deoxy-D-xylulose 5-phosphate
Step 1 of 6: 1-deoxy-D-xylulose-5-phosphate reductoisomerase (EC 1.1.1.267). Genes: dxr (PVOR_22549, A0A2R9SRZ2)
  2-C-methyl-D-erythritol 4-phosphate + NADP(+) = 1-deoxy-D-xylulose 5-phosphate + NADPH + H(+) [RHEA:13717]
Step 2 of 6: 2-C-methyl-D-erythritol 4-phosphate cytidylyltransferase (EC 2.7.7.60). Genes: ispD (PVOR_31279, A0A2R9SLQ3)
  2-C-methyl-D-erythritol 4-phosphate + CTP + H(+) = 4-CDP-2-C-methyl-D-erythritol + diphosphate [RHEA:13429]
Step 3 of 6: 4-(cytidine 5'-diphospho)-2-C-methyl-D-erythritol kinase (EC 2.7.1.148). Genes: ispE (PVOR_02301, A0A2R9T1S9)
  4-CDP-2-C-methyl-D-erythritol + ATP = 4-CDP-2-C-methyl-D-erythritol 2-phosphate + ADP + H(+) [RHEA:18437]
Step 4 of 6: 2-C-methyl-D-erythritol 2,4-cyclodiphosphate synthase (EC 4.6.1.12). Genes: ispF (PVOR_31274, A0A2R9SLR7)
  4-CDP-2-C-methyl-D-erythritol 2-phosphate = 2-C-methyl-D-erythritol 2,4-cyclic diphosphate + CMP [RHEA:23864]
Step 5 of 6: (E)-4-hydroxy-3-methylbut-2-enyl-diphosphate synthase (flavodoxin) (EC 1.17.7.3). Genes: ispG (PVOR_09645, A0A2R9SYN5)
  (2E)-4-hydroxy-3-methylbut-2-enyl diphosphate + oxidized [flavodoxin] + H2O + 2 H(+) = 2-C-methyl-D-erythritol 2,4-cyclic diphosphate + reduced [flavodoxin] [RHEA:43604]
Step 6 of 6: 4-hydroxy-3-methylbut-2-enyl diphosphate reductase (EC 1.17.7.4). Genes: ispH (PVOR_27315, A0A2R9SNT1)
  isopentenyl diphosphate + 2 oxidized [2Fe-2S]-[ferredoxin] + H2O = (2E)-4-hydroxy-3-methylbut-2-enyl diphosphate + 2 reduced [2Fe-2S]-[ferredoxin] + 2 H(+) [RHEA:24488]
  dimethylallyl diphosphate + 2 oxidized [2Fe-2S]-[ferredoxin] + H2O = (2E)-4-hydroxy-3-methylbut-2-enyl diphosphate + 2 reduced [2Fe-2S]-[ferredoxin] + 2 H(+) [RHEA:24825]

Pathway: isopentenyl diphosphate biosynthesis via DXP pathway (isoprenoid biosynthesis) in Paenibacillus vortex V453.
